MapMan bin: Protein biosynthesis > organelle machinery > plastidial ribosome > large ribosomal subunit proteome > component psRPL10 or mtRPL10
Species: Zostera marina
Database: MapMan bin assignment (PLAZA 5.0)
Identifier: 17.7.2.1.8
Parent bin: Protein biosynthesis > organelle machinery > plastidial ribosome > large ribosomal subunit proteome

Genes assigned to this bin (1):
- Zosma06g27500
